1206722.4 (emmamglass/ProbioticsAndWomensHealth): Sphingolipid metabolism
Organism: Nocardia araoensis NBRC 100135
4 reactions and 6 genes.
The model file names no subsystems; reactions are grouped by the subsystem or pathway that their identifiers have in BiGG, VMH, KEGG or MetaCyc, so a group may be only a fragment of its pathway.
Gene identifiers with a prefix, such as zga:ZOBELLIA_3513, appear to be sequence matches in KEGG and can belong to other species.

1. Sulfatide sulfohydrolase (rxn06798_c), EC 3.1.6.1, 3.1.6.8
   Sulfatide + H2O <=> Cerebroside + Sulfate + H+  (cytosol)
   Genes: zga:ZOBELLIA_3513

2. Acylneuraminyl hydrolase (rxn15443_c), EC 3.2.1.18
   5-acetamido-3,5-dideoxy-D-glycero-beta-D-galacto-non-2-ulopyranosonate + Cerebroside <=> GM4 + H2O  (cytosol)
   Genes: aoi:AORI_5269

3. N-Acylsphingosine amidohydrolase (rxn15216_c), EC 3.5.1.23
   Ceramide + H2O <=> Sphingoid + Fatty acid  (cytosol)
   Genes: nsr:NS506_06579 or nfr:ERS450000_03561 or nbr:O3I_003635

4. Sphinganine Nadp 3 Oxidoreductase (rxn31436_c), EC 1.1.1.102
   Sphinganine + NADP <=> 3-Dehydrosphinganine + NADPH + H+  (cytosol)
   Genes: nbr:O3I_032515

Genes: zga:ZOBELLIA_3513, aoi:AORI_5269, nsr:NS506_06579, nfr:ERS450000_03561, nbr:O3I_003635, nbr:O3I_032515